Fructose and mannose metabolism - Ursus arctos (brown bear)
KEGG pathway uah00051
Organism: Ursus arctos (brown bear) (Eukaryotes > Animals > Mammals > Carnivora)
The steps and any description are KEGG's general ones. This genome's genes are matched to them by orthology.
Class: Metabolism > Carbohydrate metabolism

[GDP-Man biosynthesis, Man => GDP-Man (module M01015, complete in this genome)]
1) D-Mannose => D-Mannose 6-phosphate. ATP + D-Mannose <=> ADP + D-Mannose 6-phosphate (R01326, EC 2.7.1.1). Catalysed by hexokinase: HK2 (113243430), HKDC1 (113259127), HK1 (113259128), HK3 (113264133).
2) D-Mannose 6-phosphate <=> D-Mannose 1-phosphate (R01818, EC 5.4.2.8). Catalysed by phosphomannomutase: PMM1 (113241724), PMM2 (113270815).
3) D-Mannose 1-phosphate => GDP-mannose. GTP + D-Mannose 1-phosphate <=> Diphosphate + GDP-mannose (R00885, EC 2.7.7.13). Catalysed by mannose-1-phosphate guanylyltransferase: GMPPA (113250424), GMPPB (113256885).

[GDP-L-Fuc biosynthesis, GDP-Man => GDP-L-Fuc (module M01016, complete in this genome)]
1) GDP-mannose => GDP-4-dehydro-6-deoxy-D-mannose. GDP-mannose <=> GDP-4-dehydro-6-deoxy-D-mannose + H2O (R00888, EC 4.2.1.47). Catalysed by GDPmannose 4,6-dehydratase: GMDS (113264384).
2) GDP-4-dehydro-6-deoxy-D-mannose => GDP-L-fucose. GDP-L-fucose + NADP+ <=> GDP-4-dehydro-6-deoxy-D-mannose + NADPH + H+ (R05692, EC 1.1.1.271). Catalysed by GDP-L-fucose synthase: GFUS (113247666).

[Further reactions]
  D-Fructose 6-phosphate <=> D-Mannose 6-phosphate. D-Mannose 6-phosphate <=> D-Fructose 6-phosphate (R00772, EC 5.3.1.8). Catalysed by mannose-6-phosphate isomerase: MPI (113240979).
  D-Fructose => D-Fructose 6-phosphate. ATP + D-Fructose <=> ADP + D-Fructose 6-phosphate (R00760, EC 2.7.1.1). Catalysed by hexokinase: HK2, HKDC1, HK1, HK3.
  D-Fructose 6-phosphate => D-Fructose 1,6-bisphosphate. ATP + D-Fructose 6-phosphate <=> ADP + D-Fructose 1,6-bisphosphate (R00756, EC 2.7.1.11). Catalysed by 6-phosphofructokinase 1: PFKP (113241114), PFKL (113252099), PFKM (113257678).
  D-Fructose 1,6-bisphosphate => D-Fructose 6-phosphate. D-Fructose 1,6-bisphosphate + H2O <=> D-Fructose 6-phosphate + Orthophosphate (R00762, EC 3.1.3.11). Catalysed by fructose-1,6-bisphosphatase I: FBP1 (113269785), FBP2 (113269786).
  D-Fructose 1,6-bisphosphate <=> D-Glyceraldehyde 3-phosphate. D-Fructose 1,6-bisphosphate <=> Glycerone phosphate + D-Glyceraldehyde 3-phosphate (R01068, EC 4.1.2.13). Catalysed by fructose-bisphosphate aldolase, class I: ALDOB (113260382), ALDOA (113267652), ALDOC (113269035).
  D-Glyceraldehyde 3-phosphate <=> Glycerone phosphate (R01015, EC 5.3.1.1). Catalysed by triosephosphate isomerase (TIM): TPI1 (113257956).
  beta-D-Fructose 2,6-bisphosphate => D-Fructose 6-phosphate. beta-D-Fructose 2,6-bisphosphate + H2O <=> D-Fructose 6-phosphate + Orthophosphate (R00763, EC 3.1.3.46). Catalysed by 6-phosphofructo-2-kinase / fructose-2,6-biphosphatase 3: PFKFB3 (113241143); 6-phosphofructo-2-kinase / fructose-2,6-biphosphatase 1: PFKFB1 (113248669); 6-phosphofructo-2-kinase / fructose-2,6-biphosphatase 2: PFKFB2 (113242604); 6-phosphofructo-2-kinase / fructose-2,6-biphosphatase 4: PFKFB4 (113256839).
  D-Fructose => D-Fructose 1-phosphate. ATP + D-Fructose <=> ADP + D-Fructose 1-phosphate (R00866, EC 2.7.1.3). Catalysed by ketohexokinase: KHK (113270973).
  D-Fructose 1-phosphate <=> Glycerone phosphate + D-Glyceraldehyde (R02568, EC 4.1.2.13). Catalysed by fructose-bisphosphate aldolase, class I: ALDOB, ALDOA, ALDOC.
  D-Glyceraldehyde => D-Glyceraldehyde 3-phosphate. ATP + D-Glyceraldehyde <=> ADP + D-Glyceraldehyde 3-phosphate (R01059, EC 2.7.1.28). Catalysed by triose/dihydroxyacetone kinase / FAD-AMP lyase (cyclizing): TKFC (113246914).
  beta-D-Fructose 2,6-bisphosphate => beta-D-Fructose 6-phosphate. beta-D-Fructose 2,6-bisphosphate + H2O <=> beta-D-Fructose 6-phosphate + Orthophosphate (R02731, EC 3.1.3.46). Catalysed by 6-phosphofructo-2-kinase / fructose-2,6-biphosphatase 3: PFKFB3.
  D-Sorbitol <=> D-Fructose. D-Sorbitol + NAD+ <=> D-Fructose + NADH + H+ (R00875, EC 1.1.1.14). Catalysed by L-iditol 2-dehydrogenase: SORD (113269562).
  D-Sorbitol <=> alpha-D-Glucose. D-Sorbitol + NADP+ <=> alpha-D-Glucose + NADPH + H+ (R01787, EC 1.1.1.21). Catalysed by aldehyde reductase: AKR1B1 (113264345).
  L-Fucose => L-Fucose 1-phosphate. ATP + L-Fucose <=> ADP + L-Fucose 1-phosphate (R03161, EC 2.7.1.52). Catalysed by fucokinase: FCSK (113252471).
  L-Fucose 1-phosphate <=> GDP-L-fucose. GTP + L-Fucose 1-phosphate <=> Diphosphate + GDP-L-fucose (R01951, EC 2.7.7.30). Catalysed by fucose-1-phosphate guanylyltransferase: FPGT (113254527).
  L-Fuconate => 2-Dehydro-3-deoxy-L-fuconate. L-Fuconate <=> 2-Dehydro-3-deoxy-L-fuconate + H2O (R03688, EC 4.2.1.68). Catalysed by L-fuconate dehydratase: ENOSF1 (113253259).

[Compounds on the reference map, across all species]
D-Fructose 6-phosphate; D-Fructose; GDP-mannose; Glycerone phosphate; D-Glyceraldehyde 3-phosphate; D-Mannose; (S)-Lactate; L-Sorbose; alpha-D-Glucose; D-Mannose 6-phosphate; GDP-L-fucose; D-Fructose 1,6-bisphosphate; Mannitol; (S)-Lactaldehyde; Mannan; L-Rhamnose; D-Glyceraldehyde; D-Mannose 1-phosphate; D-Mannitol 1-phosphate; beta-D-Fructose 2,6-bisphosphate; D-Sorbitol; L-Rhamnulose; GDP-D-mannuronate; L-Fucose; D-Fructose 1-phosphate; Sorbitol 6-phosphate; L-Fuculose 1-phosphate; L-Rhamnulose 1-phosphate; GDP-4-dehydro-6-deoxy-D-mannose; Fructan; D-Allose; L-Fuconate; L-Fuculose; (Alginate)n; L-Rhamnonate; L-Rhamnofuranose; 1,4-beta-D-Mannan; Sorbose 1-phosphate; D-Allose 6-phosphate; GDP-6-deoxy-D-talose; L-Fucose 1-phosphate; L-Rhamnono-1,4-lactone; GDP-6-deoxy-D-mannose; beta-D-Fructose 2-phosphate; 2-Dehydro-3-deoxy-L-fuconate; 2-Dehydro-3-deoxy-L-rhamnonate; (beta-D-Mannuronate)n; Oligouronide with 4-deoxy-alpha-L-erythro-hex-4-enopyranuronosyl group; ADP-mannose; 2-(alpha-D-Mannosyl)-3-phosphoglycerate; 2-O-(alpha-D-Mannosyl)-D-glycerate; L-Fucono-1,5-lactone; D-Allulose 6-phosphate; 2,4-Diketo-3-deoxy-L-fuconate; beta-L-Fucopyranose

[Modules complete in this genome]
  GDP-L-Fuc biosynthesis, GDP-Man => GDP-L-Fuc (M01016)
  GDP-Man biosynthesis, Man => GDP-Man (M01015)
  GDP-Man biosynthesis, Fru-6P => GDP-Man (M01000)

[Related pathways]
  Glycolysis / Gluconeogenesis; Galactose metabolism; Ascorbate and aldarate metabolism; N-Glycan biosynthesis; Amino sugar and nucleotide sugar metabolism; Pyruvate metabolism
